Organism: Yeosuana aromativorans. Proteins placed by automatic annotation (unreviewed entries).

Member: tRNA (guanine(46)-N(7))-methyltransferase (EC 2.1.1.33). Genes: trmB (GCM10007962_16280, A0A8J3BMX2)
  guanosine(46) in tRNA + S-adenosyl-L-methionine = N(7)-methylguanosine(46) in tRNA + S-adenosyl-L-homocysteine [RHEA:42708]

Pathway: N(7)-methylguanine-tRNA biosynthesis (trna modification) in Yeosuana aromativorans.
